MapMan bin: Protein homeostasis > ubiquitin-proteasome system > membrane-associated protein degradation > ER-associated protein degradation (ERAD) > delivery to proteasome
Species: Zostera marina
Database: MapMan bin assignment (PLAZA 5.0)
Identifier: 19.2.4.2.4
Parent bin: Protein homeostasis > ubiquitin-proteasome system > membrane-associated protein degradation > ER-associated protein degradation (ERAD)
Child terms with annotated genes: Protein homeostasis > ubiquitin-proteasome system > membrane-associated protein degradation > ER-associated protein degradation (ERAD) > delivery to proteasome > ubiquitin shuttling factor (RAD23) (2); Protein homeostasis > ubiquitin-proteasome system > membrane-associated protein degradation > ER-associated protein degradation (ERAD) > delivery to proteasome > ubiquitin shuttling factor (DDI1) (1); Protein homeostasis > ubiquitin-proteasome system > membrane-associated protein degradation > ER-associated protein degradation (ERAD) > delivery to proteasome > ubiquitin shuttling factor (DSK2) (2)

Protein homeostasis > ubiquitin-proteasome system > membrane-associated protein degradation > ER-associated protein degradation (ERAD) > delivery to proteasome > ubiquitin shuttling factor (RAD23) (2):
- Zosma01g09920
- Zosma05g17390

Protein homeostasis > ubiquitin-proteasome system > membrane-associated protein degradation > ER-associated protein degradation (ERAD) > delivery to proteasome > ubiquitin shuttling factor (DDI1) (1):
Zosma03g08920

Protein homeostasis > ubiquitin-proteasome system > membrane-associated protein degradation > ER-associated protein degradation (ERAD) > delivery to proteasome > ubiquitin shuttling factor (DSK2) (2):
Zosma04g21410, Zosma06g28650
